Pathway: Atrazine degradation - Dickeya parazeae
KEGG pathway ddc00791
Organism: Dickeya parazeae (Prokaryotes > Bacteria > Enterobacteria > Dickeya)
The steps and any description are KEGG's general ones. This genome's genes are matched to them by orthology.
Class: Metabolism > Xenobiotics biodegradation and metabolism

Reactions:
Urea => Urea-1-carboxylate. ATP + Urea + HCO3- <=> ADP + Orthophosphate + Urea-1-carboxylate (R00774, EC 6.3.4.6). Catalysed by urea/guanidine carboxylase: Dd586_0054.
Urea-1-carboxylate => CO2. Urea-1-carboxylate + H2O <=> 2 CO2 + 2 Ammonia (R00005, EC 3.5.1.54). Catalysed by allophanate hydrolase: Dd586_3278.
ATP + Guanidine + HCO3- <=> ADP + Orthophosphate + Carboxyguanidine (R13626, EC 6.3.4.26). Catalysed by urea/guanidine carboxylase: Dd586_0054.
Carboxyguanidine + H2O <=> Urea-1-carboxylate + Ammonia (R13628, EC 3.5.1.140). Catalysed by carboxyguanidine deiminase: Dd586_0056; carboxyguanidine deiminase: Dd586_0055.
